# RNA processing > organelle machinery > RNA modification > C-to-U RNA editing > PPR-type RNA editing factor activities > RNA editing factor (ELI1)

Organism: Capsicum annuum
Source: MapMan bin assignment (PLAZA 5.0)

Genes assigned to this bin (2):
- CAN.G352.30
- CAN.G700.18

Identifier: 16.11.3.3.4.47
Parent bin: RNA processing > organelle machinery > RNA modification > C-to-U RNA editing > PPR-type RNA editing factor activities
